Organism: Monoglobus pectinilyticus. Proteins placed by automatic annotation (unreviewed entries).

Member: glycerol-3-phosphate dehydrogenase [NAD(P)(+)] (EC 1.1.1.94); glycerol-3-phosphate dehydrogenase (NAD(+)) (EC 1.1.1.8). Genes: gpsA (B9O19_01669, A0A2K9P3I9)
  sn-glycerol 3-phosphate + NAD(+) = dihydroxyacetone phosphate + NADH + H(+) [RHEA:11092]
  sn-glycerol 3-phosphate + NADP(+) = dihydroxyacetone phosphate + NADPH + H(+) [RHEA:11096]

Pathway: glycerophospholipid metabolism (membrane lipid metabolism) in Monoglobus pectinilyticus.
